Organism: Ostreococcus lucimarinus
Source: OlucimarinusCyc enzyme list, placed on PMN pathways by enzyme name (computationally predicted pathway/genome database)

Steps:
1. β-D-fructofuranose 6-phosphate <=> D-mannopyranose 6-phosphate (EC 5.3.1.8)
   enzyme: mannose-6-phosphate isomerase, encoded by GWEUK.2.248.1
2. D-mannopyranose 6-phosphate => α-D-mannose 1-phosphate (EC 5.4.2.8)
   enzyme: phosphomannomutase, encoded by E_GWEUK.1.606.1, EUGENE.0100010104
3. H+ + α-D-mannose 1-phosphate + GTP => GDP-α-D-mannose + diphosphate (EC 2.7.7.13)
   no enzyme is linked to this step in the database
4. GDP-α-D-mannose <=> GDP-β-L-galactose (EC 5.1.3.18)
   enzyme: GDP-D-mannose:GDP-L-gulose epimerase, encoded by FGENESH1_PG.C_CHR_18000022, FGENESH1_PG.C_CHR_17000077
5. GDP-β-L-galactose + phosphate => H+ + GDP + β-L-galactose 1-phosphate (EC 2.7.7.69)
   enzyme: GDP-L-galactose phosphorylase, encoded by GWEUK.12.151.1
6. β-L-galactose 1-phosphate + H2O => L-galactopyranose + phosphate (EC 3.1.3.93)
   enzyme: L-galactose 1-phosphate phosphatase, encoded by E_GWEUK.5.415.1, EUGENE.0500010263
7. L-galactopyranose + NAD+ => H+ + L-galactono-1,4-lactone + NADH (EC 1.1.1.316)
   no enzyme is linked to this step in the database
8. 2 oxidized c-type cytochrome + L-galactono-1,4-lactone => L-ascorbate + 2 reduced c-type cytochrome + 3 H+ (EC 1.3.2.3)
   enzyme: L-galactono-1,4-lactone dehydrogenase, encoded by GWEUK.4.149.1

Genes (9): GWEUK.2.248.1, E_GWEUK.1.606.1, EUGENE.0100010104, FGENESH1_PG.C_CHR_18000022, FGENESH1_PG.C_CHR_17000077, GWEUK.12.151.1, E_GWEUK.5.415.1, EUGENE.0500010263, GWEUK.4.149.1

The pathway described above is: L-ascorbate biosynthesis I (L-galactose pathway)

Identifier: PWY-882
Synonyms: vitamin C biosynthesis; ascorbic acid biosynthesis; L-ascorbic acid biosynthesis I; Smirnoff-Wheeler pathway
Pathway class: Ascorbate Biosynthesis
Evidence in the reference record: computational

Summary (from the reference record of this pathway):
Ascorbate (vitamin C) is an important antioxidant and an enzyme cofactor. Higher plants and higher animals (but not humans) can synthesize ascorbate. Plants provide the major dietary vitamin C source for humans. The plant ascorbate biosynthesis pathways have only been recently proposed. They differ from what was found in mammals. About the different routes of ascorbate biosynthesis in plants: The existence of alternative routes in plants and the contribution of each route to ascorbate biosynthesis in vivo have been under debate. Wheeler et al originally proposed a so called linear L-galactose pathway (depicted here) that will require PMI (phosphomannose isomerase), PMM (phosphomannomutase) and VTC1 (GDP-D-mannose pyrophosphorylase) among the others [PMID 9620799]. The failure of detecting PMI activity in many plants in the past has prompted the search for alternative routes and the subsequent proposal of the L-gulose pathway (see L-ascorbate biosynthesis II (plants, L-gulose pathway)) [PMID 12954627], VTC2 cycle (see VTC2 cycle) [PMID 17485667], and extended VTC2 cycle (see extended VTC2 cycle) [PMID 17950389]. However, the recent detection of PMI activity in Arabidopsis, the lower ascorbate contents observed in a PMI silencing line of tobacco, and conversely the higher ascorbate contents obtained in a PMI over-expressing line, and the lower ascorbate levels in the Arabidopsis VTC1 mutants all argue in favor of the linear L-galactose pathway (reviewed in [PMID 18824398]). Another controversial is on VTC2/VTC5. Two activities of VTC2 have been reported, GDP-L-galactose phosphorylase and GDP-L-galactose: hexose-1-P guanylyltransferase. One study suggested the major activity of VTC2 being the guanylyltransferase activity [PMID 17485667], whereas another study suggested phosphorylase being the major activity of VTC2 [PMID 17462988]. The guanylyltransferase activity is critical for the VTC2 cycle and the extended VTC2 cycle. Nonetheless, both activities lead to the formation of L-galactose-1-P, an intermediate in the L-galactose pathway. Arabidopsis double mutants of VTC2/VTC5 are seedling lethal, which can be rescued by supplementation with L-galactose [PMID 17877701]. It demonstrates that the L-galactose pathway is a critical source of ascorbate, at least in Arabidopsis. The extended VTC2 cycle, includes an extra yet unidentified enzyme in comparison with the VTC2 cycle. The putative GDP-D-mannose 2"-epimerase catalyzes the reversible conversion of GDP-D-glucose to GDP-D-mannose. GDP-D-glucose, that can be formed by VTC2, strongly inhibits the GDP-D-mannose 3",5"-epimerase, another enzyme in the VTC2 cycle. Thus, the conversion of the "toxic" GDP-D-glucose by the extended VTC2 cycle puts the pathway in favor over the original VTC2 cycle (reviewed in [PMID 17950389]). In addition, the extended VTC2 cycle can make direct use of D-glucose-1-P which is derived from photosynthesis. The intermediate GDP-sugars in ascorbate biosynthesis are also substrates for cell wall polysaccharides and protein glycosylation. Regulation of ascorbate biosynthesis: Ascorabte biosynthesis is regulated at multiple levels (reviewed in [PMID 18824398]). Jasmonates, which have been shown to increase ascorbate levels in Arabidopsis, were found to induce expression of several genes in the ascorbate biosynthesis pathway, including VTC1, GME (GDP-D-mannose 3",5"-epimerase), and VTC2/VTC5. In addition, VTC2/VTC5, VTC4 (L-galactose-1-P phosphatase), and L-galactono-1,4-lactone dehydrogenase which catalyzes the last step of the L-galactose pathway, were shown regulated by light. The enzyme activity of GME was found under feedback inhibition. Feedback inhibition of VTC2, not at the enzyme activity level, were indicated at the transcriptional level. Experiments with Arabidopsis cell suspension culture indicate that the rate limiting step in ascorbate biosynthesis occurs between D-mannose and L-galactose [PMID 10517845, 16413588]. GME possibly catalyzes the rate limiting step in this pathway [PMID 16413588].
